Carbohydrate metabolism > sucrose metabolism > translocation
Beta vulgaris subsp. vulgaris, MapMan bin assignment (MapMan store resource 534)

Identifier: 3.1.3
Parent bin: Carbohydrate metabolism > sucrose metabolism
Child terms with annotated genes: Carbohydrate metabolism > sucrose metabolism > translocation > sucrose transporter (1)

Carbohydrate metabolism > sucrose metabolism > translocation > sucrose transporter (1):
bv6_154300_yemu
